A KEGG organism pathway
Organism: Virgibacillus salarius (Prokaryotes > Bacteria > Bacilli > Virgibacillus)
Genes are placed on KEGG's reference pathway by orthology. The organism may not use every step.
Only part of this genome's gene assignments is listed here.

Reaction sequence 1 (genes listed for only part of it):
(1) 5-Phospho-alpha-D-ribose 1-diphosphate <=> 1-(5-Phospho-D-ribosyl)-ATP. 1-(5-Phospho-D-ribosyl)-ATP + Diphosphate <=> ATP + 5-Phospho-alpha-D-ribose 1-diphosphate (R01071, EC 2.4.2.17). Catalysed by ATP phosphoribosyltransferase: hisG (PD280_02690); ATP phosphoribosyltransferase regulatory subunit: PD280_02680.
(2) 1-(5-Phospho-D-ribosyl)-ATP => Phosphoribosyl-AMP. 1-(5-Phospho-D-ribosyl)-ATP + H2O <=> Phosphoribosyl-AMP + Diphosphate (R04035, EC 3.6.1.31). Catalysed by phosphoribosyl-AMP cyclohydrolase / phosphoribosyl-ATP pyrophosphohydrolase: hisIE (PD280_02720).
(3) Phosphoribosyl-AMP => 5-(5-Phospho-D-ribosylaminoformimino)-1-(5-phosphoribosyl)-imidazole-4-carboxamide. Phosphoribosyl-AMP + H2O <=> 5-(5-Phospho-D-ribosylaminoformimino)-1-(5-phosphoribosyl)-imidazole-4-carboxamide (R04037, EC 3.5.4.19). Catalysed by phosphoribosyl-AMP cyclohydrolase / phosphoribosyl-ATP pyrophosphohydrolase: hisIE.
(4) 5-(5-Phospho-D-ribosylaminoformimino)-1-(5-phosphoribosyl)-imidazole-4-carboxamide <=> N-(5'-Phospho-D-1'-ribulosylformimino)-5-amino-1-(5''-phospho-D-ribosyl)-4-imidazolecarboxamide (R04640, EC 5.3.1.16). Catalysed by phosphoribosylformimino-5-aminoimidazole carboxamide ribotide isomerase: hisA (PD280_02710).
(5) N-(5'-Phospho-D-1'-ribulosylformimino)-5-amino-1-(5''-phospho-D-ribosyl)-4-imidazolecarboxamide => D-erythro-1-(Imidazol-4-yl)glycerol 3-phosphate. N-(5'-Phospho-D-1'-ribulosylformimino)-5-amino-1-(5''-phospho-D-ribosyl)-4-imidazolecarboxamide + L-Glutamine <=> D-erythro-1-(Imidazol-4-yl)glycerol 3-phosphate + 1-(5'-Phosphoribosyl)-5-amino-4-imidazolecarboxamide + L-Glutamate (R04558, EC 4.3.2.10). Catalysed by imidazole glycerol-phosphate synthase subunit HisH: hisH (PD280_02705).
(6) D-erythro-1-(Imidazol-4-yl)glycerol 3-phosphate => 3-(Imidazol-4-yl)-2-oxopropyl phosphate. D-erythro-1-(Imidazol-4-yl)glycerol 3-phosphate <=> 3-(Imidazol-4-yl)-2-oxopropyl phosphate + H2O (R03457, EC 4.2.1.19). Catalysed by imidazoleglycerol-phosphate dehydratase: hisB (PD280_02700).
(7) 3-(Imidazol-4-yl)-2-oxopropyl phosphate <=> L-Histidinol phosphate. L-Histidinol phosphate + 2-Oxoglutarate <=> 3-(Imidazol-4-yl)-2-oxopropyl phosphate + L-Glutamate (R03243, EC 2.6.1.9). Catalysed by histidinol-phosphate aminotransferase: hisC (PD280_02725).
(8) L-Histidinol phosphate => L-Histidinol. L-Histidinol phosphate + H2O <=> L-Histidinol + Orthophosphate (R03013, EC 3.1.3.15). Catalysed by histidinol-phosphatase (PHP family): PD280_02675.
(9) L-Histidinol => L-Histidinal. Reaction R03012.
(10) L-Histidinal => L-Histidine. Reaction R01163.

Reaction sequence 2 (genes listed for only part of it):
(1) L-Histidine => Urocanate. L-Histidine <=> Urocanate + Ammonia (R01168, EC 4.3.1.3). Catalysed by histidine ammonia-lyase: hutH (PD280_10725).
(2) Urocanate => 4-Imidazolone-5-propanoate. Reaction R02914.
(3) 4-Imidazolone-5-propanoate => N-Formimino-L-glutamate. 4-Imidazolone-5-propanoate + H2O <=> N-Formimino-L-glutamate (R02288, EC 3.5.2.7). Catalysed by imidazolonepropionase: hutI (PD280_10715).
(4) N-Formimino-L-glutamate => N-Formyl-L-glutamate. Reaction R02286.
(5) N-Formyl-L-glutamate => L-Glutamate. Reaction R00525.
* Alternative to steps 4-5: N-Formimino-L-glutamate => L-Glutamate. N-Formimino-L-glutamate + H2O <=> L-Glutamate + Formamide (R02285, EC 3.5.3.8). Catalysed by formiminoglutamase: hutG (PD280_10745).

The pathway described above: Histidine metabolism - Virgibacillus salarius
KEGG pathway vss00340
Class: Metabolism > Amino acid metabolism
